Isopentenyl diphosphate biosynthesis via DXP pathway in Xylanimonas allomyrinae

Class: Isoprenoid biosynthesis. Proteins placed by automatic annotation (unreviewed entries).

Sub-pathway: isopentenyl diphosphate from 1-deoxy-D-xylulose 5-phosphate
Step 1 of 6: 1-deoxy-D-xylulose-5-phosphate reductoisomerase (EC 1.1.1.267). Genes: dxr (ET495_02125, A0A4P6EW73)
  2-C-methyl-D-erythritol 4-phosphate + NADP(+) = 1-deoxy-D-xylulose 5-phosphate + NADPH + H(+) [RHEA:13717]
Step 2 of 6: 2-C-methyl-D-erythritol 4-phosphate cytidylyltransferase (EC 2.7.7.60). Genes: ispD (ET495_10760, A0A4P6EPX6)
  2-C-methyl-D-erythritol 4-phosphate + CTP + H(+) = 4-CDP-2-C-methyl-D-erythritol + diphosphate [RHEA:13429]
Step 3 of 6: 4-(cytidine 5'-diphospho)-2-C-methyl-D-erythritol kinase (EC 2.7.1.148). Genes: ispE (ET495_17180, A0A4P6ERT8)
  4-CDP-2-C-methyl-D-erythritol + ATP = 4-CDP-2-C-methyl-D-erythritol 2-phosphate + ADP + H(+) [RHEA:18437]
Step 4 of 6: 2-C-methyl-D-erythritol 2,4-cyclodiphosphate synthase (EC 4.6.1.12). Genes: ispF (ET495_10755, A0A4P6ESA9)
  4-CDP-2-C-methyl-D-erythritol 2-phosphate = 2-C-methyl-D-erythritol 2,4-cyclic diphosphate + CMP [RHEA:23864]
Step 5 of 6: (E)-4-hydroxy-3-methylbut-2-enyl-diphosphate synthase (flavodoxin) (EC 1.17.7.3). Genes: ispG (ET495_02155, A0A4P6EQC7)
  (2E)-4-hydroxy-3-methylbut-2-enyl diphosphate + oxidized [flavodoxin] + H2O + 2 H(+) = 2-C-methyl-D-erythritol 2,4-cyclic diphosphate + reduced [flavodoxin] [RHEA:43604]
Step 6 of 6: 4-hydroxy-3-methylbut-2-enyl diphosphate reductase (EC 1.17.7.4). Genes: ispH (ET495_00370, A0A4P6EJ14)
  isopentenyl diphosphate + 2 oxidized [2Fe-2S]-[ferredoxin] + H2O = (2E)-4-hydroxy-3-methylbut-2-enyl diphosphate + 2 reduced [2Fe-2S]-[ferredoxin] + 2 H(+) [RHEA:24488]
  dimethylallyl diphosphate + 2 oxidized [2Fe-2S]-[ferredoxin] + H2O = (2E)-4-hydroxy-3-methylbut-2-enyl diphosphate + 2 reduced [2Fe-2S]-[ferredoxin] + 2 H(+) [RHEA:24825]
